Polypeptide chain elongation in Marinobacterium halophilum

Class: Protein biosynthesis. Proteins placed by automatic annotation (unreviewed entries).

Other members. Genes: efp (CLV44_116114, A0A2P8ETJ3)
